(S)-allantoin degradation in Nocardia aurantiaca

Class: Nitrogen metabolism. Proteins placed by automatic annotation (unreviewed entries).

Sub-pathway: (S)-ureidoglycolate from allantoate (aminidohydrolase route)
Step 1 of 1: allantoicase (EC 3.5.3.4). Genes: alc (GLP40_11710, A0A6I3KXS6)
  allantoate + H2O = (S)-ureidoglycolate + urea [RHEA:11016]
